Pectin degradation in Acetatifactor muris

Class: Glycan metabolism. Proteins placed by automatic annotation (unreviewed entries).

Sub-pathway: 2-dehydro-3-deoxy-D-gluconate from pectin
Step 1 of 5: pectinesterase (EC 3.1.1.11). Genes: pemA_1 (AMURIS_01409, A0A2K4ZE12), pemA_3 (AMURIS_02097, A0A2K4ZG07)
  [(1->4)-alpha-D-galacturonosyl methyl ester](n) + n H2O = [(1->4)-alpha-D-galacturonosyl](n) + n methanol + n H(+) [RHEA:22380]
Step 4 of 5: 5-dehydro-4-deoxy-D-glucuronate isomerase (EC 5.3.1.17). Genes: kduI (AMURIS_01706, A0A2K4ZEV4)
  5-dehydro-4-deoxy-D-glucuronate = 3-deoxy-D-glycero-2,5-hexodiulosonate [RHEA:23896]
